Organism: Mus musculus (translated from human by orthology)
Evidence: text mining, prediction, high-throughput screens or automatic expansion of pathway diagrams; not curated as such by hand

Text-mined or predicted regulation:
- Transcription factors without a cited paper, each regulates transcription of [this gene product]: Ahr, Arnt, Bmal1, Cebpg, Esrra, Hif1a, Mafg, Meis2, Ncoa3, Nme2, Pou2f1, Pou4f2, Sox11, Tead2 [ReMap, DoRothEA confidence D]; Cebpa, Ctcf, Egr1, Fos, Gata3, Hnf4a, Prdm14, Runx1, Sox2, Stat1, Tal1, Tfap2c [PAZAR, DoRothEA confidence D]; Ctbp2, Suz12 [ENCODE-proximal]; Foxa1 [HOCOMOCO, PAZAR, ReMap, DoRothEA confidence B]; Foxp1 [JASPAR, PAZAR, DoRothEA confidence C]

Target: Nxph1
Identifier: Q61200
Protein name: Neurexophilin-1